Pentose and glucuronate interconversions - Arthrobacter sp. PAMC25564
KEGG pathway artp00040
Organism: Arthrobacter sp. PAMC25564 (Prokaryotes > Bacteria > Actinomycetota > Arthrobacter)
Genes are placed on KEGG's reference pathway by orthology. The organism may not use every step.
Class: Metabolism > Carbohydrate metabolism

## Glucuronate degradation, glucuronate => pyruvate + glyceraldehyde-3P (module M00061, partly present)
1) D-Glucuronate <=> D-Fructuronate (R01482, EC 5.3.1.12). Catalysed by glucuronate isomerase: uxaC (E5206_01070).
2) D-Fructuronate <=> D-Mannonate. D-Mannonate + NAD+ <=> D-Fructuronate + NADH + H+ (R02454, EC 1.1.1.57). Catalysed by fructuronate reductase: E5206_01065.
3) D-Mannonate <=> 2-Dehydro-3-deoxy-D-gluconate. D-Mannonate <=> 2-Dehydro-3-deoxy-D-gluconate + H2O (R05606, EC 4.2.1.8). Catalysed by mannonate dehydratase: E5206_01050.
4) 2-Dehydro-3-deoxy-D-gluconate <=> 2-Dehydro-3-deoxy-6-phospho-D-gluconate. Reaction R01541. No gene is listed for this step.
5) 2-Dehydro-3-deoxy-6-phospho-D-gluconate <=> Pyruvate + D-Glyceraldehyde 3-phosphate. Reaction R05605. No gene is listed for this step.

## Further reactions
  UDP-glucose <=> UDP-glucuronate. UDP-glucose + H2O + 2 NAD+ <=> UDP-glucuronate + 2 NADH + 2 H+ (R00286, EC 1.1.1.22). Catalysed by UDPglucose 6-dehydrogenase: E5206_13805, E5206_13995, E5206_17845.
  beta-D-Glucuronoside => D-Glucuronate. H2O + beta-D-Glucuronoside <=> D-Glucuronate + Alcohol (R01478, EC 3.2.1.31). Catalysed by beta-glucuronidase: uidA (E5206_01060).
  Xylitol <=> D-Xylulose. Xylitol + NAD+ <=> D-Xylulose + NADH + H+ (R01896, EC 1.1.1.14). Catalysed by L-iditol 2-dehydrogenase: E5206_05125, E5206_12310.
  D-Glucose 1-phosphate => UDP-glucose. UTP + D-Glucose 1-phosphate <=> Diphosphate + UDP-glucose (R00289, EC 2.7.7.9). Catalysed by UTP--glucose-1-phosphate uridylyltransferase: galU (E5206_06080), galU (E5206_07505).
  D-Galacturonate <=> D-Tagaturonate (R01983, EC 5.3.1.12). Catalysed by glucuronate isomerase: uxaC.
  L-Gulonate <=> D-Fructuronate. L-Gulonate + NAD+ <=> D-Fructuronate + NADH + H+ (R10848, EC 1.1.1.380). Catalysed by L-gulonate 5-dehydrogenase: E5206_05330.
  D-Ribulose 5-phosphate <=> D-Xylulose 5-phosphate (R01529, EC 5.1.3.1). Catalysed by ribulose-phosphate 3-epimerase: rpe (E5206_15075).

## Compounds on the reference map, across all species
Pyruvate; 2-Oxoglutarate; UDP-glucose; D-Glucose 1-phosphate; Glycerone phosphate; Glycerol; UDP-glucuronate; D-Xylose; D-Glucuronate; D-Ribulose 5-phosphate; 2-Dehydro-3-deoxy-D-gluconate; D-Arabinose; D-Xylulose 5-phosphate; L-Arabinose; Glycolaldehyde; D-Ribulose; D-Xylulose; L-Xylulose; D-Galacturonate; Xylitol; 2,5-Dioxopentanoate; Pectate; Ribitol; D-Lyxose; D-Xylonate; L-Ribulose; D-Mannonate; L-Arabitol; D-Tagaturonate; 3-Dehydro-L-gulonate; Pectin; CDP-ribitol; L-Gulonate; D-Altronate; D-Fructuronate; D-Ribitol 5-phosphate; L-Ribulose 5-phosphate; L-Lyxose; D-Arabitol; D-Xylonolactone; Digalacturonate; L-Glyceraldehyde; D-Xylono-1,4-lactone; beta-D-Glucuronoside; L-Xylulose 5-phosphate; 2-Dehydro-3-deoxy-D-xylonate; 5-Dehydro-4-deoxy-D-glucuronate; (4S)-4,6-Dihydroxy-2,5-dioxohexanoate; (4R,5S)-4,5,6-Trihydroxy-2,3-dioxohexanoate; D-Glucuronate 1-phosphate; L-Xylonate; L-Lyxonate; 4-(4-Deoxy-alpha-D-gluc-4-enuronosyl)-D-galacturonate; L-Xylulose 1-phosphate; 3-Dehydro-L-gulonate 6-phosphate; L-Galactonate; 2-Dehydro-3-deoxy-L-galactonate; D-Ribulose 1-phosphate; 4-Deoxy-L-threo-hex-4-enopyranuronate

## Related pathways
  Glycolysis / Gluconeogenesis; Citrate cycle (TCA cycle); Pentose phosphate pathway; Galactose metabolism; Ascorbate and aldarate metabolism; Amino sugar and nucleotide sugar metabolism; Glycerolipid metabolism; Inositol phosphate metabolism; Riboflavin metabolism
